Protein glycosylation in Paraburkholderia sartisoli

Class: Protein modification. Proteins placed by automatic annotation (unreviewed entries).

Other members. Genes: SAMN05192564_105243 (A0A1H4G1C1), SAMN05192564_105247 (A0A1H4G1M1), SAMN05192564_105242 (A0A1H4G3U0)
